Momilactone biosynthesis

Organism: Corchorus olitorius
Source: Plant Reactome R-COL-1119308; GO: diterpene phytoalexin biosynthetic process (GO:0051502)

Inferred computationally, by protein orthology, from the curated rice pathway; names of forms and residue numbers follow that pathway's proteins.

Parent pathway: Secondary metabolism

Steps in order:

Step 1. geranylgeranyl diphosphate->syn-copalyl diphosphate
Inputs: geranylgeranyl diphosphate
Outputs: syn-copalyl diphosphate
Compartment: plastid stroma
Enzyme or catalyst: A0A1R3KD90
Where:
  geranylgeranyl diphosphate = 2-trans,6-trans,10-trans-geranylgeranyl diphosphate
  syn-copalyl diphosphate = 5alpha,9beta,10alpha-labda-8(20),13-dien-15-yl diphosphate
Leads to: step 2

Step 2. syn-copalyl diphosphate->9beta-pimara-7,15-diene
Inputs: syn-copalyl diphosphate
Outputs: 9beta-pimara-7,15-diene
Compartment: plastid stroma
Enzyme or catalyst: A0A1R3I5L9
Leads to: step 3

Step 3. 9beta-pimara-7,15-diene->3beta-Hydroxy-9beta-pimara-7,15-diene-19,6beta-olide
Inputs: 9beta-pimara-7,15-diene
Outputs: 3beta-Hydroxy-9beta-pimara-7,15-diene-19,6beta-olide
Compartment: plastid stroma
Enzyme or catalyst: Homologues of cytochrome P450 (LOC_OS04G10160.1), aromatase activity (EC 1.14.14.14)
Where:
  Homologues of cytochrome P450 (LOC_OS04G10160.1) = any of A0A1R3IFZ0, A0A1R3IJR2, A0A1R3IY65, A0A1R3HT56, A0A1R3HSC6, A0A1R3G7Q1, A0A1R3K649
Leads to: step 4

Step 4. 3beta-Hydroxy-9beta-pimara-7,15-diene-19,6beta-olide->momilactone A
Inputs: 3beta-Hydroxy-9beta-pimara-7,15-diene-19,6beta-olide
Outputs: momilactone A
Compartment: plastid stroma
Enzyme or catalyst: Homologues of sex determination protein tasselseed-2 (LOC_OS04G10010.1)
Where:
  Homologues of sex determination protein tasselseed-2 (LOC_OS04G10010.1) = any of A0A1R3GWA0, A0A1R3GWD0

Members (11): A0A1R3G7Q1, A0A1R3GWA0, A0A1R3GWD0, A0A1R3HSC6, A0A1R3HT56, A0A1R3I5L9, A0A1R3IFZ0, A0A1R3IJR2, A0A1R3IY65, A0A1R3K649, A0A1R3KD90